Organism: Kribbella voronezhensis. Proteins placed by automatic annotation (unreviewed entries).

Sub-pathway: chorismate from D-erythrose 4-phosphate and phosphoenolpyruvate
Step 1 of 7: 3-deoxy-7-phosphoheptulonate synthase (EC 2.5.1.54). Genes: EV138_0529 (A0A4R7T5A5), EV138_0761 (A0A4V3FJQ8)
  D-erythrose 4-phosphate + phosphoenolpyruvate + H2O = 7-phospho-2-dehydro-3-deoxy-D-arabino-heptonate + phosphate [RHEA:14717]
Step 2 of 7: 3-dehydroquinate synthase (EC 4.2.3.4). Genes: aroB (EV138_5946, A0A4R7SVX6)
  7-phospho-2-dehydro-3-deoxy-D-arabino-heptonate = 3-dehydroquinate + phosphate [RHEA:21968]
Step 3 of 7: 3-dehydroquinate dehydratase (EC 4.2.1.10). Genes: aroQ (EV138_5951, A0A4R7SYA5)
  3-dehydroquinate = 3-dehydroshikimate + H2O [RHEA:21096]
Step 5 of 7: shikimate kinase (EC 2.7.1.71). Genes: aroK (EV138_5945, A0A4R7SW86)
  shikimate + ATP = 3-phosphoshikimate + ADP + H(+) [RHEA:13121]
Step 6 of 7: 3-phosphoshikimate 1-carboxyvinyltransferase (EC 2.5.1.19). Genes: aroA (EV138_5406, A0A4V3FKW7)
  3-phosphoshikimate + phosphoenolpyruvate = 5-O-(1-carboxyvinyl)-3-phosphoshikimate + phosphate [RHEA:21256]
Step 7 of 7: chorismate synthase (EC 4.2.3.5). Genes: aroC (EV138_5944, A0A4R7SVY0)
  5-O-(1-carboxyvinyl)-3-phosphoshikimate = chorismate + phosphate [RHEA:21020]

Pathway: chorismate biosynthesis (metabolic intermediate biosynthesis) in Kribbella voronezhensis.
